# Cellular respiration > oxidative phosphorylation > cytochrome c oxidase complex > core components

Organism: Chenopodium quinoa
Source: MapMan bin assignment (PLAZA 5.0)

Cellular respiration > oxidative phosphorylation > cytochrome c oxidase complex > core components > component COX5b (3):
AUR62016389, AUR62011575, AUR62011572

Cellular respiration > oxidative phosphorylation > cytochrome c oxidase complex > core components > component COX5c (2):
LOC110701174, LOC110736498

Cellular respiration > oxidative phosphorylation > cytochrome c oxidase complex > core components > component COX6a (2):
LOC110686160, LOC110722407

Cellular respiration > oxidative phosphorylation > cytochrome c oxidase complex > core components > component COX6b (5):
AUR62001203, AUR62039759, LOC110706622, LOC110709670, LOC110721928

Identifier: 2.4.5.1
Parent bin: Cellular respiration > oxidative phosphorylation > cytochrome c oxidase complex
Child terms with annotated genes: Cellular respiration > oxidative phosphorylation > cytochrome c oxidase complex > core components > component COX5b (3); Cellular respiration > oxidative phosphorylation > cytochrome c oxidase complex > core components > component COX5c (2); Cellular respiration > oxidative phosphorylation > cytochrome c oxidase complex > core components > component COX6a (2); Cellular respiration > oxidative phosphorylation > cytochrome c oxidase complex > core components > component COX6b (5)
